Pathway: Two-component system - Corynebacterium zhongnanshanii
KEGG pathway czo02020
Organism: Corynebacterium zhongnanshanii (Prokaryotes > Bacteria > Actinomycetota > Corynebacterium)
Genes are placed on KEGG's reference pathway by orthology. The organism may not use every step.
Class: Environmental Information Processing > Signal transduction

[Interactions and regulation (reference wiring, genes placed by orthology)]
  Orthophosphate is linked to IAU67_08915 [senX3] (relation type not given).
  IAU67_08915 [senX3] activates IAU67_08910 [regX3] by phosphorylation.
  IAU67_08910 [regX3] induces expression of pstS and IAU67_08915 [senX3].
  IAU67_07020 [mprB] activates IAU67_07025 [mprA] by phosphorylation.
  IAU67_07025 [mprA] induces expression of IAU67_07015 [pepD].
  IAU67_07385 [mtrB] activates IAU67_07390 [mtrA] by phosphorylation.
  IAU67_07390 [mtrA] induces expression of dnaA.

[Genes]
  IAU67_00655: alkaline phosphatase D family protein [K01113; EC 3.1.3.1]
  IAU67_08915: two-component sensor histidine kinase [K07768; EC 2.7.13.3]
  IAU67_08910: response regulator transcription factor [K07776]
  pstS (IAU67_01865): phosphate ABC transporter substrate-binding protein PstS [K02040]
  IAU67_04500: heme A synthase [K02259; EC 1.17.99.9]
  IAU67_07020: HAMP domain-containing histidine kinase [K07653; EC 2.7.13.3]
  IAU67_07025: response regulator transcription factor [K07669]
  IAU67_07015: trypsin-like peptidase domain-containing protein [K08372; EC 3.4.21.-]
  IAU67_07385: HAMP domain-containing histidine kinase [K07654; EC 2.7.13.3]
  IAU67_07390: response regulator transcription factor [K07670]
  dnaA (IAU67_00005): chromosomal replication initiator protein DnaA [K02313]
  IAU67_06700: zinc ABC transporter substrate-binding protein [K11601]
  IAU67_06710: metal ABC transporter permease [K11602]
  IAU67_07120: CoA ester lyase [K01644; EC 4.1.3.34]
  IAU67_09385: TadA family conjugal transfer-associated ATPase [K02283; EC 7.4.2.8]
  IAU67_09380: type II secretion system F family protein [K12510]
  glnA (IAU67_03065): type I glutamate--ammonia ligase [K01915; EC 6.3.1.2]
  glnA (IAU67_03160): type I glutamate--ammonia ligase [K01915; EC 6.3.1.2]
  IAU67_00815: acetyl-CoA C-acetyltransferase [K00626; EC 2.3.1.9]
  IAU67_03735: acetyl-CoA C-acetyltransferase [K00626; EC 2.3.1.9]
  IAU67_07075: acetyl-CoA C-acetyltransferase [K00626; EC 2.3.1.9]
  IAU67_05940: cation:dicarboxylase symporter family transporter [K11103]
  dctP (IAU67_01095): TRAP transporter substrate-binding protein DctP [K11688]
  IAU67_01090: TRAP transporter small permease [K11689]
  IAU67_01085: TRAP transporter large permease [K11690]
  IAU67_09435: Crp/Fnr family transcriptional regulator [K10914]
  IAU67_03035: low molecular weight phosphotyrosine protein phosphatase [K25307; EC 3.1.3.48]
  wecB (IAU67_00885): UDP-N-acetylglucosamine 2-epimerase (non-hydrolyzing) [K01791; EC 5.1.3.14]
  wecC (IAU67_00890): UDP-N-acetyl-D-mannosamine dehydrogenase [K02472; EC 1.1.1.336]
